MapMan bin: Photosynthesis > photorespiration > glycerate kinase
Species: Triticum dicoccoides
Database: MapMan bin assignment (PLAZA 5.0)
Identifier: 1.3.7
Parent bin: Photosynthesis > photorespiration

Genes assigned to this bin (2):
- TRIDC3AG039630
- TRIDC3BG044770
